Pathway: beta-Lactam resistance - Pseudomonas lijiangensis
KEGG pathway plij01501
Organism: Pseudomonas lijiangensis (Prokaryotes > Bacteria > other Gammaproteobacteria > Pseudomonas)
Genes are placed on KEGG's reference pathway by orthology. The organism may not use every step.
Class: Human Diseases > Drug resistance: antimicrobial

Interactions and regulation (reference wiring, genes placed by orthology):
Key: -> activation, -| inhibition, => induced expression, =| repressed expression, --- binding, -+- dissociation, ..> indirect effect, -/- lost interaction, ... state change.
KQP88_06370 [oprD] -> beta-Lactam antibiotics
beta-Lactam antibiotics -| KQP88_01870 [mrcA]; mrdA; KQP88_20025 [ftsI]; the complex of KQP88_10045 [acrB] group (KQP88_10045 [acrB], KQP88_12475 [acrB], KQP88_19440 [acrB], KQP88_19740 [acrB], KQP88_10270 [acrB]) + KQP88_10040 [acrA] group (KQP88_10040 [acrA], KQP88_10275 [acrA], KQP88_12480 [acrA], KQP88_13265 [acrA], KQP88_19435 [acrA], KQP88_19735 [acrA]) + adeC group (adeC, KQP88_02605 [tolC], KQP88_16045 [tolC], KQP88_20580 [tolC], KQP88_13255 [oprM], KQP88_19445 [oprM])
beta-Lactam antibiotics -> KQP88_19815 [ampG] (indirect effect)
KQP88_19815 [ampG] -> nagZ (indirect effect)
KQP88_15590 [ampC] -| beta-Lactam antibiotics

Genes:
KQP88_06370: OprD family porin [K18093; EC 3.4.21.-]
KQP88_19815: AmpG family muropeptide MFS transporter [K08218]
nagZ (KQP88_15095): beta-N-acetylhexosaminidase [K01207; EC 3.2.1.52]
KQP88_15590: beta-lactamase [K01467; EC 3.5.2.6]
KQP88_10040: efflux RND transporter periplasmic adaptor subunit [K03585]
KQP88_10275: efflux RND transporter periplasmic adaptor subunit [K03585]
KQP88_12480: efflux RND transporter periplasmic adaptor subunit [K03585]
KQP88_13265: efflux RND transporter periplasmic adaptor subunit [K03585]
KQP88_19435: efflux RND transporter periplasmic adaptor subunit [K03585]
KQP88_19735: efflux RND transporter periplasmic adaptor subunit [K03585]
KQP88_10045: efflux RND transporter permease subunit [K18138]
KQP88_12475: multidrug efflux RND transporter permease subunit [K18138]
KQP88_19440: efflux RND transporter permease subunit [K18138]
KQP88_19740: multidrug efflux RND transporter permease subunit [K18138]
KQP88_10270: efflux RND transporter permease subunit [K18138]
adeC (KQP88_12175): AdeC/AdeK/OprM family multidrug efflux complex outer membrane factor [K18139]
KQP88_13255: efflux transporter outer membrane subunit [K18139]
KQP88_19445: AdeC/AdeK/OprM family multidrug efflux complex outer membrane factor [K18139]
KQP88_02605: TolC family outer membrane protein [K12340]
KQP88_16045: TolC family protein [K12340]
KQP88_20580: TolC family outer membrane protein [K12340]
KQP88_01870: penicillin-binding protein 1A [K05366; EC 2.4.99.28, 3.4.16.4]
mrdA (KQP88_11255): penicillin-binding protein 2 [K05515; EC 3.4.16.4]
mrdA (KQP88_21280): penicillin-binding protein 2 [K05515; EC 3.4.16.4]
KQP88_20025: penicillin-binding protein 2 [K03587; EC 3.4.16.4]
